One subsystem of Gut microbiome atlas model msp_1219, a genome-scale metabolic model of Veillonella rogosae (metagenomic species pangenome msp_1219): 14 reactions.
The model file names no subsystems; reactions are grouped by the subsystem or pathway that their identifiers have in BiGG, VMH, KEGG or MetaCyc, so a group may be only a fragment of its pathway.

1. ATP:D-ribose 5-phosphotransferase, EC 2.7.1.15
   ATP + D-Ribose -> ADP + ribose-5-phosphate  (cytosol)

2. ATP:D-ribose-5-phosphate pyrophosphotransferase, EC 2.7.6.1
   ATP + ribose-5-phosphate -> AMP + PRPP  (cytosol)

3. D-Ribose-5-phosphate ketol-isomerase, EC 5.3.1.6
   ribose-5-phosphate <-> D-Ribulose5-phosphate  (cytosol)

4. D-Ribose 1,5-phosphomutase, EC 5.4.2.2, 5.4.2.7
   Ribose 1-phosphate <-> ribose-5-phosphate  (cytosol)

5. beta-D-Glucose:NAD+ 1-oxoreductase, EC 1.1.1.47
   NAD + beta-D-Glucose <-> NADH + H+ + Gluconolactone  (cytosol)

6. beta-D-Glucose:NADP+ 1-oxoreductase, EC 1.1.1.47
   NADP + beta-D-Glucose <-> NADPH + H+ + Gluconolactone  (cytosol)

7. ATP:2-dehydro-3-deoxy-D-gluconate 6-phosphotransferase, EC 2.7.1.45
   ATP + 2-keto-3-deoxygluconate -> ADP + 2-Keto-3-deoxy-6-phosphogluconate  (cytosol)

8. 2-dehydro-3-deoxy-D-gluconate-6-phosphate, EC 4.1.2.14
   2-Keto-3-deoxy-6-phosphogluconate <-> Pyruvate + Glyceraldehyde3-phosphate  (cytosol)

9. 2-Deoxy-D-ribose-5-phosphate acetaldehyde-lyase, EC 4.1.2.4
   deoxyribose-5-phosphate <-> Acetaldehyde + Glyceraldehyde3-phosphate  (cytosol)

10. Sedoheptulose-7-phosphate:D-glyceraldehyde-3-phosphate, EC 2.2.1.1
   Glyceraldehyde3-phosphate + Sedoheptulose7-phosphate -> ribose-5-phosphate + D-Xylulose5-phosphate  (cytosol)

11. D-gluconate:NADP+ oxidoreductase, EC 1.1.1.215
   NADPH + H+ + 2-Dehydro-D-gluconate -> NADP + GLCN  (cytosol)

12. 6-Phospho-D-glucono-1,5-lactone lactonohydrolase, EC 3.1.1.31
   H2O + 6-phospho-D-glucono-1-5-lactone -> H+ + 6-Phospho-D-gluconate  (cytosol)

13. 2-Deoxy-D-ribose 1-phosphate 1,5-phosphomutase, EC 5.4.2.7
   deoxyribose-1-phosphate <-> deoxyribose-5-phosphate  (cytosol)

14. Deoxyribokinase, EC 2.7.1.15
   ADP + deoxyribose-5-phosphate <-> ATP + Thyminose  (cytosol)

Subsystem: Pentose phosphate pathway